# Cysteine and methionine metabolism - Mycoplasma miroungirhinis
KEGG pathway mmio00270
Organism: Mycoplasma miroungirhinis (Prokaryotes > Bacteria > Mycoplasmatota > Mycoplasma)
The steps and any description are KEGG's general ones. This genome's genes are matched to them by orthology.
Only part of this genome's gene assignments is listed here.
Class: Metabolism > Amino acid metabolism

Cysteine and methionine are sulfur-containing amino acids. Cysteine is synthesized from serine through different pathways in different organism groups. In bacteria and plants, cysteine is converted from serine (via acetylserine) by transfer of hydrogen sulfide. In animals, methionine-derived homocysteine is used as sulfur source and its condensation product with serine (cystathionine) is converted to cysteine. Cysteine is metabolized to pyruvate in multiple routes. Methionine is an essential amino acid, which animals cannot synthesize. In bacteria and plants, methionine is synthesized from aspartate. S-Adenosylmethionine (SAM), synthesized from methionine and ATP, is a methyl group donor in many important transfer reactions including DNA methylation for regulation of gene expression. SAM may also be used to regenerate methionine in the methionine salvage pathway.

## Reactions
  5'-Methylthioadenosine => 5-Methylthio-D-ribose. 5'-Methylthioadenosine + H2O <=> Adenine + 5-Methylthio-D-ribose (R01401, EC 3.2.2.9). Catalysed by adenosylhomocysteine nucleosidase: HLA92_02050.
  S-Adenosyl-L-homocysteine => S-Ribosyl-L-homocysteine. S-Adenosyl-L-homocysteine + H2O <=> S-Ribosyl-L-homocysteine + Adenine (R00194, EC 3.2.2.9). Catalysed by adenosylhomocysteine nucleosidase: HLA92_02050.
  Mercaptopyruvate => 3-Mercaptolactate. 3-Mercaptolactate + NAD+ <=> Mercaptopyruvate + NADH + H+ (R03104, EC 1.1.1.27). Catalysed by L-lactate dehydrogenase: HLA92_02230.
